Pathway: Fluorobenzoate degradation - Actinoalloteichus sp. GBA129-24
KEGG pathway acti00364
Organism: Actinoalloteichus sp. GBA129-24 (Prokaryotes > Bacteria > Actinomycetota > Actinoalloteichus)
Genes are placed on KEGG's reference pathway by orthology. The organism may not use every step.
Class: Metabolism > Xenobiotics biodegradation and metabolism

Reactions
  2-Bromomaleylacetate => 2-Maleylacetate. 2-Bromomaleylacetate + NADH + H+ <=> 2-Maleylacetate + NAD+ + Bromide (R07781, EC 1.3.1.32). Catalysed by maleylacetate reductase: UA75_15105.
  3-Fluoro-cis,cis-muconate <=> 4-Fluoromuconolactone (R08116, EC 5.5.1.1). Catalysed by muconate cycloisomerase: UA75_13960.
